# Purine metabolism - Legionella geestiana
KEGG pathway lgt00230
Organism: Legionella geestiana (Prokaryotes > Bacteria > other Gammaproteobacteria > Legionella)
The steps and any description are KEGG's general ones. This genome's genes are matched to them by orthology.
Class: Metabolism > Nucleotide metabolism

Guanine ribonucleotide biosynthesis, IMP => GDP,GTP (module M00050, complete in this genome):
Step 1: IMP => Xanthosine 5'-phosphate. IMP + NAD+ + H2O <=> Xanthosine 5'-phosphate + NADH + H+ (R01130, EC 1.1.1.205). Catalysed by IMP dehydrogenase: guaB (E4T54_03075), E4T54_05420.
Step 2: Xanthosine 5'-phosphate => GMP. ATP + Xanthosine 5'-phosphate + Ammonia <=> AMP + Diphosphate + GMP (R01230, EC 6.3.5.2). Catalysed by GMP synthase (glutamine-hydrolysing): guaA (E4T54_03070). Alternatively: ATP + Xanthosine 5'-phosphate + L-Glutamine + H2O <=> AMP + Diphosphate + GMP + L-Glutamate (R01231, EC 6.3.5.2). Catalysed by GMP synthase (glutamine-hydrolysing): guaA.
Step 3: GMP <=> GDP. ATP + GMP <=> ADP + GDP (R00332, EC 2.7.4.8). Catalysed by guanylate kinase: E4T54_04415.
Step 4: GDP <=> GTP. ATP + GDP <=> ADP + GTP (R00330, EC 2.7.4.6). Catalysed by nucleoside-diphosphate kinase: E4T54_02120.

Adenine ribonucleotide biosynthesis, IMP => ADP,ATP (module M00049, complete in this genome):
Step 1: IMP => N6-(1,2-Dicarboxyethyl)-AMP. GTP + IMP + L-Aspartate <=> GDP + Orthophosphate + N6-(1,2-Dicarboxyethyl)-AMP (R01135, EC 6.3.4.4). Catalysed by adenylosuccinate synthase: E4T54_03745.
Step 2: N6-(1,2-Dicarboxyethyl)-AMP => AMP. N6-(1,2-Dicarboxyethyl)-AMP <=> Fumarate + AMP (R01083, EC 4.3.2.2). Catalysed by adenylosuccinate lyase: purB (E4T54_10250).
Step 3: AMP <=> ADP. ATP + AMP <=> 2 ADP (R00127, EC 2.7.4.3). Catalysed by adenylate kinase: E4T54_01275.
Step 4: ADP <=> ATP. ATP + NDP <=> ADP + Nucleoside triphosphate (R00331, EC 2.7.4.6). Catalysed by nucleoside-diphosphate kinase: E4T54_02120.

Deoxyribonucleotide biosynthesis, ADP/GDP/CDP/UDP => dATP/dGTP/dCTP/dUTP (module M00053, complete in this genome):
Step 1: ADP => dADP. dADP + Thioredoxin disulfide + H2O <=> Thioredoxin + ADP (R02017, EC 1.17.4.1). Catalysed by ribonucleoside-diphosphate reductase alpha chain: E4T54_02955; ribonucleoside-diphosphate reductase beta chain: E4T54_02960.
Step 2: dADP <=> dATP. ATP + dADP <=> ADP + dATP (R01137, EC 2.7.4.6). Catalysed by nucleoside-diphosphate kinase: E4T54_02120.
Step 3: New starting compound: GDP => dGDP. dGDP + Thioredoxin disulfide + H2O <=> GDP + Thioredoxin (R02019, EC 1.17.4.1). Catalysed by ribonucleoside-diphosphate reductase alpha chain: E4T54_02955; ribonucleoside-diphosphate reductase beta chain: E4T54_02960.
Step 4: dGDP <=> dGTP. ATP + dGDP <=> ADP + dGTP (R01857, EC 2.7.4.6). Catalysed by nucleoside-diphosphate kinase: E4T54_02120.
Step 5: New starting compound: CDP => dCDP. dCDP + Thioredoxin disulfide + H2O <=> Thioredoxin + CDP (R02024, EC 1.17.4.1). Catalysed by ribonucleoside-diphosphate reductase alpha chain: E4T54_02955; ribonucleoside-diphosphate reductase beta chain: E4T54_02960.
Step 6: dCDP => dCTP. ATP + dCDP <=> ADP + dCTP (R02326, EC 2.7.4.6). Catalysed by nucleoside-diphosphate kinase: E4T54_02120.
Step 7: New starting compound: UDP => dUDP. dUDP + Thioredoxin disulfide + H2O <=> Thioredoxin + UDP (R02018, EC 1.17.4.1). Catalysed by ribonucleoside-diphosphate reductase alpha chain: E4T54_02955; ribonucleoside-diphosphate reductase beta chain: E4T54_02960.
Step 8: dUDP => dUTP. ATP + dUDP <=> ADP + dUTP (R02331, EC 2.7.4.6). Catalysed by nucleoside-diphosphate kinase: E4T54_02120.

Adenine ribonucleotide degradation, AMP => Urate (module M00958, partly present):
Step 1: AMP => IMP. Reaction R00181. No gene is listed for this step.
Step 2: IMP => Inosine. IMP + H2O <=> Inosine + Orthophosphate (R01126, EC 3.1.3.5). Catalysed by 5'/3'-nucleotidase: surE (E4T54_00245).
Step 3: From the substrate of step 1: AMP => Adenosine. AMP + H2O <=> Adenosine + Orthophosphate (R00183, EC 3.1.3.5). Catalysed by 5'/3'-nucleotidase: surE.
Step 4: Adenosine => Inosine. Adenosine + H2O <=> Inosine + Ammonia (R01560, EC 3.5.4.4). Catalysed by adenosine deaminase: E4T54_03735, E4T54_06765; purine-nucleoside/S-methyl-5'-thioadenosine phosphorylase / adenosine deaminase: pgeF (E4T54_01850).
Step 5: Inosine <=> Hypoxanthine. Inosine + Orthophosphate <=> Hypoxanthine + alpha-D-Ribose 1-phosphate (R01863, EC 2.4.2.1). Catalysed by purine-nucleoside phosphorylase: E4T54_01735; purine-nucleoside/S-methyl-5'-thioadenosine phosphorylase / adenosine deaminase: pgeF.
Step 6: Hypoxanthine => Xanthine. Reaction R01768 or R01769. No gene is listed for this step.
Step 7: Xanthine => Urate. Reaction R02103 or R02107. No gene is listed for this step.

Guanine ribonucleotide degradation, GMP => Urate (module M00959, partly present):
Step 1: GMP => Guanosine. GMP + H2O <=> Guanosine + Orthophosphate (R01227, EC 3.1.3.5). Catalysed by 5'/3'-nucleotidase: surE.
Step 2: Guanosine <=> Guanine. Guanosine + Orthophosphate <=> Guanine + alpha-D-Ribose 1-phosphate (R02147, EC 2.4.2.1). Catalysed by purine-nucleoside phosphorylase: E4T54_01735; purine-nucleoside/S-methyl-5'-thioadenosine phosphorylase / adenosine deaminase: pgeF.
Step 3: Guanine => Xanthine. Reaction R01676. No gene is listed for this step.
Step 4: Xanthine => Urate. Reaction R02103 or R02107. No gene is listed for this step.

Further reactions:
- 1-(5'-Phosphoribosyl)-5-amino-4-(N-succinocarboxamide)-imidazole <=> 1-(5'-Phosphoribosyl)-5-amino-4-imidazolecarboxamide. 1-(5'-Phosphoribosyl)-5-amino-4-(N-succinocarboxamide)-imidazole <=> Fumarate + 1-(5'-Phosphoribosyl)-5-amino-4-imidazolecarboxamide (R04559, EC 4.3.2.2). Catalysed by adenylosuccinate lyase: purB.
- D-Ribose 5-phosphate => 5-Phospho-alpha-D-ribose 1-diphosphate. ATP + D-Ribose 5-phosphate <=> AMP + 5-Phospho-alpha-D-ribose 1-diphosphate (R01049, EC 2.7.6.1). Catalysed by ribose-phosphate pyrophosphokinase: E4T54_04220.
- Hypoxanthine => IMP. IMP + Diphosphate <=> Hypoxanthine + 5-Phospho-alpha-D-ribose 1-diphosphate (R01132, EC 2.4.2.8). Catalysed by hypoxanthine phosphoribosyltransferase: E4T54_01195.
- Adenine <=> Deoxyadenosine. Deoxyadenosine + Orthophosphate <=> Adenine + 2-Deoxy-D-ribose 1-phosphate (R02557, EC 2.4.2.1). Catalysed by purine-nucleoside phosphorylase: E4T54_01735.
- dAMP <=> dADP. ATP + dAMP <=> ADP + dADP (R01547, EC 2.7.4.3). Catalysed by adenylate kinase: E4T54_01275.
- dAMP <=> Deoxyadenosine. dAMP + H2O <=> Deoxyadenosine + Orthophosphate (R02088, EC 3.1.3.5). Catalysed by 5'/3'-nucleotidase: surE.
- Deoxyadenosine => Deoxyinosine. Deoxyadenosine + H2O <=> Deoxyinosine + Ammonia (R02556, EC 3.5.4.4). Catalysed by adenosine deaminase: E4T54_03735, E4T54_06765.
- Deoxyinosine <=> Hypoxanthine. Deoxyinosine + Orthophosphate <=> Hypoxanthine + 2-Deoxy-D-ribose 1-phosphate (R02748, EC 2.4.2.1). Catalysed by purine-nucleoside phosphorylase: E4T54_01735.
- Adenosine <=> Adenine. Adenosine + Orthophosphate <=> Adenine + alpha-D-Ribose 1-phosphate (R01561, EC 2.4.2.1). Catalysed by purine-nucleoside phosphorylase: E4T54_01735; purine-nucleoside/S-methyl-5'-thioadenosine phosphorylase / adenosine deaminase: pgeF.
- Xanthine => Xanthosine 5'-phosphate. Xanthosine 5'-phosphate + Diphosphate <=> Xanthine + 5-Phospho-alpha-D-ribose 1-diphosphate (R02142, EC 2.4.2.8). Catalysed by hypoxanthine phosphoribosyltransferase: E4T54_01195.
- Xanthosine 5'-phosphate => Xanthosine. Xanthosine 5'-phosphate + H2O <=> Xanthosine + Orthophosphate (R02719, EC 3.1.3.5). Catalysed by 5'/3'-nucleotidase: surE.
- Xanthosine <=> Xanthine. Xanthosine + Orthophosphate <=> Xanthine + alpha-D-Ribose 1-phosphate (R02297, EC 2.4.2.1). Catalysed by purine-nucleoside phosphorylase: E4T54_01735.
- P1,P4-Bis(5'-adenosyl)tetraphosphate => ADP. P1,P4-Bis(5'-adenosyl)tetraphosphate + H2O <=> 2 ADP (R00125, EC 3.6.1.41). Catalysed by bis(5'-nucleosyl)-tetraphosphatase (symmetrical): E4T54_05580.
- Guanine => GMP. GMP + Diphosphate <=> Guanine + 5-Phospho-alpha-D-ribose 1-diphosphate (R01229, EC 2.4.2.8). Catalysed by hypoxanthine phosphoribosyltransferase: E4T54_01195.
- dGTP => dGMP. dGTP + H2O <=> dGMP + Diphosphate (R01855, EC 3.6.1.-). Catalysed by XTP/dITP diphosphohydrolase: rdgB (E4T54_09660).
- dGMP <=> Deoxyguanosine. dGMP + H2O <=> Deoxyguanosine + Orthophosphate (R01968, EC 3.1.3.5). Catalysed by 5'/3'-nucleotidase: surE.
- dGMP <=> dGDP. ATP + dGMP <=> ADP + dGDP (R02090, EC 2.7.4.8). Catalysed by guanylate kinase: E4T54_04415.
- N6-Succino-2-amino-2'-deoxyadenylate => dZMP. N6-Succino-2-amino-2'-deoxyadenylate <=> dZMP + Fumarate (R12851, EC 4.3.2.2). Catalysed by adenylosuccinate lyase: purB.
- dZMP => dZDP. dZMP + ATP <=> dZDP + ADP (R12852, EC 2.7.4.8). Catalysed by guanylate kinase: E4T54_04415.
- dZDP => dZTP. dZDP + ATP <=> dZTP + ADP (R12853, EC 2.7.4.6). Catalysed by nucleoside-diphosphate kinase: E4T54_02120.
- Deoxyguanosine <=> Guanine. Deoxyguanosine + Orthophosphate <=> Guanine + 2-Deoxy-D-ribose 1-phosphate (R01969, EC 2.4.2.1). Catalysed by purine-nucleoside phosphorylase: E4T54_01735.
- dGTP => Deoxyguanosine. dGTP + H2O <=> Deoxyguanosine + Triphosphate (R01856, EC 3.1.5.1). Catalysed by dGTPase: E4T54_10955.
- GTP => Guanosine 3'-diphosphate 5'-triphosphate. ATP + GTP <=> AMP + Guanosine 3'-diphosphate 5'-triphosphate (R00429, EC 2.7.6.5). Catalysed by GTP pyrophosphokinase: relA (E4T54_00060); GTP diphosphokinase / guanosine-3',5'-bis(diphosphate) 3'-diphosphatase: spoT (E4T54_04405).
- Guanosine 3',5'-bis(diphosphate) <=> GDP. Guanosine 3',5'-bis(diphosphate) + H2O <=> GDP + Diphosphate (R00336, EC 3.1.7.2). Catalysed by GTP diphosphokinase / guanosine-3',5'-bis(diphosphate) 3'-diphosphatase: spoT.
- IDP <=> ITP. ATP + IDP <=> ADP + ITP (R00722, EC 2.7.4.6). Catalysed by nucleoside-diphosphate kinase: E4T54_02120.
- ITP => IMP. ITP + H2O <=> IMP + Diphosphate (R00720, EC 3.6.1.66). Catalysed by XTP/dITP diphosphohydrolase: rdgB.
- ADP-ribose => D-Ribose 5-phosphate. ADP-ribose + H2O <=> AMP + D-Ribose 5-phosphate (R01054, EC 3.6.1.-). Catalysed by ADP compounds hydrolase: nudE (E4T54_09050).
- alpha-D-Ribose 1-phosphate <=> D-Ribose 5-phosphate (R01057, EC 5.4.2.2, 5.4.2.7). Catalysed by phosphopentomutase: E4T54_08560; phosphomannomutase / phosphoglucomutase: E4T54_09645.
- XTP => Xanthosine 5'-phosphate. XTP + H2O <=> Xanthosine 5'-phosphate + Diphosphate (R02720, EC 3.6.1.66). Catalysed by XTP/dITP diphosphohydrolase: rdgB.
- dIDP <=> dITP. ATP + dIDP <=> ADP + dITP (R03530, EC 2.7.4.6). Catalysed by nucleoside-diphosphate kinase: E4T54_02120.
- dITP => 2'-Deoxyinosine 5'-phosphate. dITP + H2O <=> 2'-Deoxyinosine 5'-phosphate + Diphosphate (R03531, EC 3.6.1.66). Catalysed by XTP/dITP diphosphohydrolase: rdgB.
- 3'-AMP => Adenosine. 3'-AMP + H2O <=> Adenosine + Orthophosphate (R01562, EC 3.1.3.6). Catalysed by 5'/3'-nucleotidase: surE.
- Guanosine 3'-phosphate => Guanosine. Guanosine 3'-phosphate + H2O <=> Guanosine + Orthophosphate (R02148, EC 3.1.3.6). Catalysed by 5'/3'-nucleotidase: surE.

Modules complete in this genome:
- Adenine ribonucleotide biosynthesis, IMP => ADP,ATP (M00049)
- Guanine ribonucleotide biosynthesis, IMP => GDP,GTP (M00050)
- Deoxyribonucleotide biosynthesis, ADP/GDP/CDP/UDP => dATP/dGTP/dCTP/dUTP (M00053)
- PRPP biosynthesis, ribose-5P => PRPP (M00005)
